EMBL GEMs Dysgonomonas capnocytophagoides DSM 22835: Amino Acid Metabolism
Organism: Dysgonomonas capnocytophagoides DSM 22835
7 reactions and 6 genes.
The model file names no subsystems; reactions are grouped by the subsystem or pathway that their identifiers have in BiGG, VMH, KEGG or MetaCyc, so a group may be only a fragment of its pathway.

reaction | equation | compartment | EC | gene rule | PMID
ALAD_L: L-alanine dehydrogenase | L-Alanine + H2O + NAD+ => H+ + NADH + Ammonium + Pyruvate | cytosol | 1.4.1.1 | WP_026625114.1 | -
CSPMDDH: Carboxyspermidine dehydrogenase | L-Aspartate 4-semialdehyde + H+ + NADPH + Putrescine => H2O + NADP+ + Carboxyspermidine | cytosol | 1.5.1.43 | WP_026625606.1 | -
CSPMDDC: Carboxynorspermidine decarboxylase | H+ + Carboxyspermidine => CO2 + Spermidine | cytosol | 4.1.1.96 | WP_026626436.1 | -
LDAPAT: LL-diaminopimelate aminotransferase | LL-2,6-Diaminoheptanedioate + 2-Oxoglutarate => L-Glutamate + H+ + H2O + 2,3,4,5-Tetrahydrodipicolinate | cytosol | 2.6.1.83 | WP_026625213.1 | -
ORNTAC: Ornithine transacetylase | N2-Acetyl-L-ornithine + L-Glutamate <=> N-Acetyl-L-glutamate + Ornithine | cytosol | 2.3.1.35 | WP_035331143.1 | -
PUTA3 | L-Glutamate 5-semialdehyde + H2O + NAD+ => L-Glutamate + 2 H+ + NADH | cytosol | 1.2.1.88 | WP_026627393.1 | -
STPT1: Phosphoserine:homoserine phosphotransferase | L-Homoserine + O-Phospho-L-serine => O-Phospho-L-homoserine + L-Serine | cytosol | - | - | -

Genes: WP_026625114.1, WP_026626436.1, WP_026625606.1, WP_026625213.1, WP_035331143.1, WP_026627393.1